L-valine biosynthesis in Aspergillus glaucus CBS 516.65

Class: Amino-acid biosynthesis. Proteins placed by automatic annotation (unreviewed entries).

Sub-pathway: L-valine from pyruvate
Step 1 of 4: acetolactate synthase (EC 2.2.1.6). Genes: ASPGLDRAFT_75970 (A0A1L9VD60), ASPGLDRAFT_123799 (A0A1L9VP34)
  2 pyruvate + H(+) = (2S)-2-acetolactate + CO2 [RHEA:25249]
Step 2 of 4: ketol-acid reductoisomerase (NADP(+)) (EC 1.1.1.86); ketol-acid reductoisomerase [NAD(P)(+)] (EC 1.1.1.383). Genes: ASPGLDRAFT_39383 (A0A1L9V873)
  (2R)-2,3-dihydroxy-3-methylbutanoate + NADP(+) = (2S)-2-acetolactate + NADPH + H(+) [RHEA:22068]
  (2R,3R)-2,3-dihydroxy-3-methylpentanoate + NADP(+) = (S)-2-ethyl-2-hydroxy-3-oxobutanoate + NADPH + H(+) [RHEA:13493]
Step 3 of 4: dihydroxy-acid dehydratase (EC 4.2.1.9). Genes: ASPGLDRAFT_85097 (A0A1L9V8M1)
  (2R)-2,3-dihydroxy-3-methylbutanoate = 3-methyl-2-oxobutanoate + H2O [RHEA:24809]
  (2R,3R)-2,3-dihydroxy-3-methylpentanoate = (S)-3-methyl-2-oxopentanoate + H2O [RHEA:27694]
Step 3 of 4: dihydroxy-acid dehydratase (EC 4.2.1.9). Genes: ASPGLDRAFT_48266 (A0A1L9VGB1), ASPGLDRAFT_44182 (A0A1L9VR71)
  (2R,3R)-2,3-dihydroxy-3-methylpentanoate = (S)-3-methyl-2-oxopentanoate + H2O [RHEA:27694]
  (2R)-2,3-dihydroxy-3-methylbutanoate = 3-methyl-2-oxobutanoate + H2O [RHEA:24809]

Not placed at a step:
Other members. Genes: ASPGLDRAFT_120144 (A0A1L9VT16)
